A KEGG organism pathway
Organism: Triticum urartu (red wild einkorn wheat) (Eukaryotes > Plants > Monocots > Grass family)
Derived from the reference map by orthology, which does not show that the pathway is active here.

Genes:
* 125550847: DNA polymerase delta catalytic subunit [K02327; EC 2.7.7.7]
* 125544232: single-stranded DNA-binding protein, mitochondrial-like [K03111]
* 125544234: single-stranded DNA-binding protein, mitochondrial-like [K03111]
* POLD3 (125543177): protein IWS1 homolog A [K03504]
* RPA1A (125514886): replication protein A 70 kDa DNA-binding subunit A [K07466]
* 125543632: replication protein A 70 kDa DNA-binding subunit C-like [K07466]
* 125548103: replication protein A 70 kDa DNA-binding subunit C-like [K07466]
* 125552476: replication protein A 70 kDa DNA-binding subunit B-like [K07466]
* 125521567: DNA mismatch repair protein MLH1-like [K08734]
* 125546168: DNA mismatch repair protein MLH1-like [K08734]
* MSH2 (125552003): DNA mismatch repair protein MSH2 [K08735]
* MSH6 (125509282): DNA mismatch repair protein MSH6-like [K08737]
* MSH7 (125542999): DNA mismatch repair protein MSH7 isoform X1 [K08737]
* 125510748: DNA mismatch repair protein MLH3-like [K08739]
* LIG1 (125508223): DNA ligase 1 [K10747; EC 6.5.1.1, 6.5.1.6, 6.5.1.7]
* RFC1 (125524482): replication factor C subunit 1 [K10754]
* RFC2 (125539320): replication factor C subunit 4 [K10755]
* PMS1 (125513523): DNA mismatch repair protein PMS2 [K10858]

The pathway described above: Mismatch repair - Triticum urartu (red wild einkorn wheat)
KEGG pathway tua03430
Class: Genetic Information Processing > Replication and repair
